Gluconeogenesis in Basidiobolus meristosporus CBS 931.73

Class: Carbohydrate biosynthesis. Proteins placed by automatic annotation (unreviewed entries).

Member: triose-phosphate isomerase (EC 5.3.1.1). Genes: K493DRAFT_258221 (A0A1Y1YJR0)
  D-glyceraldehyde 3-phosphate = dihydroxyacetone phosphate [RHEA:18585]
Member: phosphoenolpyruvate carboxykinase (ATP) (EC 4.1.1.49). Genes: K493DRAFT_412909 (A0A1Y1VRL9), K493DRAFT_11629 (A0A1Y1VRM3), K493DRAFT_365082 (A0A1Y1VRX9), K493DRAFT_337719 (A0A1Y1Y9D6), K493DRAFT_283633 (A0A1Y1Y9E5), K493DRAFT_352365 (A0A1Y1Y9F6), K493DRAFT_329904 (A0A1Y1Y9G8), K493DRAFT_407922 (A0A1Y1Y9Q1), K493DRAFT_337715 (A0A1Y1YA38), K493DRAFT_283615 (A0A1Y1YAI7), K493DRAFT_295201 (A0A1Y1ZCG7), K493DRAFT_201483 (A0A1Y1ZCH1), K493DRAFT_403527 (A0A1Y1ZCI7)
  oxaloacetate + ATP = phosphoenolpyruvate + ADP + CO2 [RHEA:18617]
Member: pyruvate carboxylase (EC 6.4.1.1). Genes: K493DRAFT_240180 (A0A1Y1XBR2), K493DRAFT_354787 (A0A1Y1Y2G2)
  hydrogencarbonate + pyruvate + ATP = oxaloacetate + ADP + phosphate + H(+) [RHEA:20844]
